L-arginine biosynthesis in Smittium mucronatum

Class: Amino-acid biosynthesis. Proteins placed by automatic annotation (unreviewed entries).

Sub-pathway: N(2)-acetyl-L-ornithine from L-glutamate
Step 1 of 4: amino-acid N-acetyltransferase (EC 2.3.1.1). Genes: AYI68_g2268 (A0A1R0H374)
  L-glutamate + acetyl-CoA = N-acetyl-L-glutamate + CoA + H(+) [RHEA:24292]
Step 2 of 4: acetylglutamate kinase (EC 2.7.2.8). Genes: AYI68_g1026 (A0A1R0H6K8)
  N-acetyl-L-glutamate + ATP = N-acetyl-L-glutamyl 5-phosphate + ADP [RHEA:14629]

Not placed at a step:
Other members. Genes: AYI68_g5858 (A0A1R0GT49), AYI68_g295 (A0A1R0H8R6)
